A KEGG organism pathway
Organism: Pollutimonas thiosulfatoxidans (Prokaryotes > Bacteria > Betaproteobacteria > Pollutimonas)
The steps and any description are KEGG's general ones. This genome's genes are matched to them by orthology.
Only part of this genome's gene assignments is listed here.

[Reactions]
* Sulfate => Adenylyl sulfate. ATP + Sulfate <=> Diphosphate + Adenylyl sulfate (R00529, EC 2.7.7.4). Catalysed by sulfate adenylyltransferase subunit 1: CKA81_15715.

[Other genes on the map]
* asd (CKA81_05075): aspartate-semialdehyde dehydrogenase [K00133; EC 1.2.1.11]

The pathway described above: Monobactam biosynthesis - Pollutimonas thiosulfatoxidans
KEGG pathway pus00261
Class: Metabolism > Biosynthesis of other secondary metabolites
